External stimuli response > salinity > SOS (Salt Overly Sensitive) signalling pathway > sodium:proton antiporter (SOS1)
Sorghum bicolor, MapMan bin assignment (PLAZA 5.0)

Identifier: 26.6.1.2
Parent bin: External stimuli response > salinity > SOS (Salt Overly Sensitive) signalling pathway

Genes assigned to this bin (1):
- LOC8065267 (sodium/hydrogen exchanger 8)
